Redox Metabolism in Paraburkholderia caballeronis TNe 841
Subsystem of EMBL GEMs Paraburkholderia caballeronis TNe 841, a genome-scale metabolic model of Paraburkholderia caballeronis TNe 841. It holds 4 reactions and 4 genes.
The model file names no subsystems; reactions are grouped by the subsystem or pathway that their identifiers have in BiGG, VMH, KEGG or MetaCyc, so a group may be only a fragment of its pathway.

1. MYCTR
   NADP+ + 2 Mycothiol (reduced) <=> H+ + NADPH + Mycothiol (oxidized - dimer)  (cytosol)
   Genes: WP_090543580.1

2. MYCTR2
   Oxidized glutathione + 2 Mycothiol (reduced) <=> 2 Reduced glutathione + Mycothiol (oxidized - dimer)  (cytosol)
   Genes: WP_090543580.1

3. Peroxidase (multiple substrates), EC 1.11.1.7
   Hydrogen peroxide + Methanol => Formaldehyde + 2 H2O  (cytosol)
   Genes: WP_090552557.1

4. Aldehyde dehydrogenase  formaldehyde  NAD, EC 1.2.1.46
   Formaldehyde + H2O + NAD+ => Formate + 2 H+ + NADH  (cytosol)
   Genes: WP_090545063.1 or WP_090549870.1

Genes: WP_090545063.1, WP_090549870.1, WP_090543580.1, WP_090552557.1